(R)-pantothenate biosynthesis in Desulfuribacillus stibiiarsenatis

Class: Cofactor biosynthesis. Proteins placed by automatic annotation (unreviewed entries).

Sub-pathway: (R)-pantoate from 3-methyl-2-oxobutanoate
Step 1 of 2: 3-methyl-2-oxobutanoate hydroxymethyltransferase (EC 2.1.2.11). Genes: panB (BHU72_08320, A0A1E5L3X2)
  (6R)-5,10-methylene-5,6,7,8-tetrahydrofolate + 3-methyl-2-oxobutanoate + H2O = 2-dehydropantoate + (6S)-5,6,7,8-tetrahydrofolate [RHEA:11824]
Step 2 of 2: 2-dehydropantoate 2-reductase (EC 1.1.1.169). Genes: BHU72_07565 (A0A1E5L3H2)
  (R)-pantoate + NADP(+) = 2-dehydropantoate + NADPH + H(+) [RHEA:16233]

Sub-pathway: beta-alanine from L-aspartate
Step 1 of 1: aspartate 1-decarboxylase (EC 4.1.1.11). Genes: panD (BHU72_08310, A0A1E5L421)
  L-aspartate + H(+) = beta-alanine + CO2 [RHEA:19497]

Sub-pathway: (R)-pantothenate from (R)-pantoate and beta-alanine
Step 1 of 1: pantoate--beta-alanine ligase (AMP-forming) (EC 6.3.2.1). Genes: panC (BHU72_08315, A0A1E5L408)
  (R)-pantoate + beta-alanine + ATP = (R)-pantothenate + AMP + diphosphate + H(+) [RHEA:10912]
